Streptomycin biosynthesis in unclassified Bacteroidales (metagenomic species pangenome msp_1827)
Subsystem of Gut microbiome atlas model msp_1827, a genome-scale metabolic model of unclassified Bacteroidales (metagenomic species pangenome msp_1827). It holds 7 reactions.
The model file names no subsystems; reactions are grouped by the subsystem or pathway that their identifiers have in BiGG, VMH, KEGG or MetaCyc, so a group may be only a fragment of its pathway.

reaction | equation | compartment | EC | gene rule | PMID
ATP:D-glucose 6-phosphotransferase | ATP + D-Glucose -> ADP + D-glucose-6-phosphate | cytosol | 2.7.1.1, 2.7.1.2 | - | -
myo-Inositol:NAD+ 2-oxidoreductase | NADH + H+ + 2-Inosose -> NAD + L-Inositol | cytosol | 1.1.1.18 | - | -
1D-myo-Inositol 3-phosphate phosphahydrolase | H2O + Inositol 3-phosphate -> Phosphate + H+ + L-Inositol | cytosol | 3.1.3.25 | - | -
dTTP:alpha-D-glucose-1-phosphate thymidylyltransferase | Glucose-1-phosphate + TTP <-> PPi + dTDPglucose | cytosol | 2.7.7.24, 2.7.7.33 | - | -
dTDPglucose 4,6-hydro-lyase | dTDPglucose -> H2O + dTDP-4-oxo-6-deoxy-D-glucose | cytosol | 4.2.1.46 | - | -
dTDP-4-dehydro-6-deoxy-D-glucose 3,5-epimerase | dTDP-4-oxo-6-deoxy-D-glucose <-> dTDP-4-oxo-L-rhamnose | cytosol | 5.1.3.13 | - | -
dTDP-6-deoxy-L-mannose:NADP+ 4-oxidoreductase | NADPH + H+ + dTDP-4-oxo-L-rhamnose -> NADP + dTDP-rhamnose | cytosol | 1.1.1.133 | - | -